Lipoprotein biosynthesis (signal peptide cleavage) in Candidatus Desulforudis audaxviator MP104C

Class: Protein modification. Proteins placed by automatic annotation (unreviewed entries).

Other members. Genes: lspA (Daud_0948, B1I3F7)
